L-phenylalanine degradation in Metarhizium album ARSEF 1941

Class: Amino-acid degradation. Proteins placed by automatic annotation (unreviewed entries).

Sub-pathway: acetoacetate and fumarate from L-phenylalanine
Step 6 of 6: fumarylacetoacetase (EC 3.7.1.2). Genes: MAM_07069 (A0A0B2WPV4)
  4-fumarylacetoacetate + H2O = acetoacetate + fumarate + H(+) [RHEA:10244]

Not placed at a step:
Other members. Genes: MAM_00893 (A0A0B2X045), MAM_02082 (A0A0B2X1G3), MAM_00579 (A0A0B2X725)
